Organism: Homo sapiens
Evidence: text mining, prediction, high-throughput screens or automatic expansion of pathway diagrams; not curated as such by hand

Text-mined or predicted regulation:
- PBX4 (Pre-B-cell leukemia transcription factor 4) induces transcription of [this gene product] [ExTRI; PMID 11353786]
- Transcription factors without a cited paper, each regulates transcription of [this gene product]: CTCF, E2F1, E2F4, EGR1, FOXA1, GATA3, SPI1, STAT1, TFAP2C [PAZAR, DoRothEA confidence D]; FOS, GATA2, JUN [ENCODE-distal]; MITF [ARACNe-GTEx, PAZAR, DoRothEA confidence D]; NR4A1 [JASPAR, ReMap, DoRothEA confidence C]; RUNX3, SMAD4 [ReMap, DoRothEA confidence D]

Target: LPAR1
Identifier: Q92633
Protein name: Lysophosphatidic acid receptor 1